# mTOR signaling pathway - Portunus trituberculatus (swimming crab)
KEGG pathway ptru04150
Organism: Portunus trituberculatus (swimming crab) (Eukaryotes > Animals > other Arthropods > Crustaceans)
Projected from a reference pathway through KEGG orthologs, so not all of it need apply to this organism.
Class: Environmental Information Processing > Signal transduction

Interactions and regulation (reference wiring, genes placed by orthology)
L-Leucine inhibits 123517349 [SESN2].
123517349 [SESN2] inhibits mio group (mio, Nup44A, Wdr24, Wdr59, Sec13).
mio group inhibits Iml1/Nprl2/Nprl3.
Iml1/Nprl2/Nprl3 inhibits RagA-B.
RagA-B binds RagC-D.
gb group (gb, 123502980 [SLC7A5], 123513449 [SLC7A5], 123513517 [SLC7A5], 123513652 [SLC7A5], 123513681 [SLC7A5], 123513722 [SLC7A5]) binds CD98hc.
AMP activates AMPKalpha.
AMPKalpha activates the complex of Tsc1/123506510 [TSC2]/123506512 [TSC2] + TBC1d7 by phosphorylation.
AMPKalpha inhibits Tor by phosphorylation.
The complex of Tsc1/123506510 [TSC2]/123506512 [TSC2] + TBC1d7 inhibits Rheb.
Rheb activates Tor.
Tor binds Lst8, raptor and 123506774 [TTI1].
Tor activates CLIP-190, Lpin and 123506336 [RPS6KB] by phosphorylation.
Tor inhibits Atg1 and Thor by phosphorylation.
Thor inhibits eIF4EHP/123519382 [EIF4E].
123506336 [RPS6KB] activates 123502050 [EIF4B] and RpS6 by phosphorylation.
The complex of 123511270 [STK11] + Stlk + Mo25 activates AMPKalpha by phosphorylation.
123510168 [SLC38A9] activates Lamtor1 group (Lamtor1, Lamtor2, Lamtor3, Lamtor4, Lamtor5).
Lamtor1 group activates the complex of RagA-B + RagC-D.
The complex of RagA-B + RagC-D activates Tor.
Vha55 group (Vha55, Vha44, Vha26, Vha14-1, Vha13, VhaSFD, 123511865 [ATPeV1A], 123512906 [ATPeV1D]) activates Lamtor1 group.
123502264 [FNIP2] binds BHD.
The complex of BHD + 123502264 [FNIP2] activates the complex of RagA-B + RagC-D.
Skp2 inhibits RagA-B by ubiquitination.
Wnt2 group (Wnt2, 123510849 [WNT1], 123508394 [WNT2], 123508979 [WNT4], 123513083 [WNT5], 123516338 [WNT5], 123510867 [WNT6], 123517311 [WNT8], 123510951 [WNT9], 123510866 [WNT10], 123508153 [WNT16]) activates the complex of fz2 group (fz2, 123517110 [FZD1_7], 123512387 [FZD4], 123511898 [FZD5_8], 123500476 [FZD9_10]) + arr.
The complex of fz2 group + arr activates dsh.
dsh inhibits sgg.
sgg activates the complex of Tsc1/123506510 [TSC2]/123506512 [TSC2] + TBC1d7 by phosphorylation.
fz2 group binds arr.
123501972 [PTEN] inhibits Phosphatidylinositol-3,4,5-trisphosphate by phosphorylation.
Phosphatidylinositol-3,4,5-trisphosphate activates Pdk1.
Pdk1 activates Akt by phosphorylation.
Akt activates IKKbeta.
Akt inhibits the complex of Tsc1/123506510 [TSC2]/123506512 [TSC2] + TBC1d7 by phosphorylation.
IKKbeta activates Tor by phosphorylation.
Tor binds rictor.
Tor activates Rho1, 123511918 [PRKCA] and 123516862 [SGK1] by phosphorylation.
rictor binds Sin1.
123499223 [IGF1R] group (123499223 [IGF1R], 123502764 [IGF1R], 123503709 [IGF1R], 123502663 [INSR]) activates drk and chico.
drk activates 123512007 [SOS].
123512007 [SOS] activates Ras85D.
Ras85D activates 123502019 [BRAF].
123502019 [BRAF] activates Dsor1 by phosphorylation.
Dsor1 activates rl by phosphorylation.
rl activates S6kII by phosphorylation.
rl inhibits the complex of Tsc1/123506510 [TSC2]/123506512 [TSC2] + TBC1d7 by phosphorylation.
S6kII inhibits the complex of Tsc1/123506510 [TSC2]/123506512 [TSC2] + TBC1d7 by phosphorylation.
chico activates Pi3K92E/Pi3K21B/123502866 [PIK3CA_B_D] by phosphorylation.
Pi3K92E/Pi3K21B/123502866 [PIK3CA_B_D] activates Phosphatidylinositol-3,4,5-trisphosphate.
Pi3K92E/Pi3K21B/123502866 [PIK3CA_B_D] activates Tor by phosphorylation.
123506336 [RPS6KB] inhibits chico by phosphorylation.

Genes
123502980: large neutral amino acids transporter small subunit 1-like [K13780]
gb (123504815): Y+L amino acid transporter 2-like [K13780]
123513449: Y+L amino acid transporter 2-like [K13780]
123513517: Y+L amino acid transporter 2-like [K13780]
123513652: LOW QUALITY PROTEIN: Y+L amino acid transporter 2-like [K13780]
123513681: Y+L amino acid transporter 2-like [K13780]
123513722: Y+L amino acid transporter 2-like [K13780]
CD98hc (123507704): 4F2 cell-surface antigen heavy chain-like isoform X1 [K06519]
123510168: sodium-coupled neutral amino acid transporter 9-like [K14995]
123511865: LOW QUALITY PROTEIN: V-type proton ATPase catalytic subunit A-like [K02145; EC 7.1.2.2]
Vha55 (123507571): V-type proton ATPase subunit B [K02147]
Vha44 (123510123): LOW QUALITY PROTEIN: V-type proton ATPase subunit C-like [K02148]
123512906: LOW QUALITY PROTEIN: V-type proton ATPase subunit D-like [K02149]
Vha26 (123501702): V-type proton ATPase subunit E-like [K02150]
Vha14-1 (123499407): V-type proton ATPase subunit F-like [K02151]
Vha13 (123514782): V-type proton ATPase subunit G-like [K02152]
VhaSFD (123506896): V-type proton ATPase subunit H-like [K02144]
Lamtor1 (123503490): ragulator complex protein LAMTOR1-like isoform X1 [K20397]
Lamtor2 (123508095): ragulator complex protein LAMTOR2-like [K20398]
Lamtor3 (123508573): ragulator complex protein LAMTOR3-like [K04370]
Lamtor4 (123513091): LOW QUALITY PROTEIN: ragulator complex protein LAMTOR4-like [K20399]
Lamtor5 (123519668): ragulator complex protein LAMTOR5-like [K16344]
BHD (123518545): folliculin-like isoform X1 [K09594]
123502264: uncharacterized protein LOC123502264 [K20401]
RagA-B (123515822): ras-related GTP-binding protein A [K16185]
RagC-D (123510312): ras-related GTP-binding protein C-like isoform X1 [K16186]
123517349: sestrin-2-like isoform X1 [K20394]
mio (123520268): GATOR complex protein MIOS-A-like [K20407]
Nup44A (123503701): nucleoporin SEH1-like [K14299]
Wdr24 (123516785): GATOR complex protein WDR24-like isoform X1 [K20408]
Wdr59 (123520101): uncharacterized protein LOC123520101 isoform X1 [K20409]
Sec13 (123517113): protein SEC13 homolog [K14004]
Iml1 (123501942): GATOR complex protein Iml1-like isoform X1 [K20404]
Nprl2 (123499060): LOW QUALITY PROTEIN: GATOR complex protein NPRL2-like [K20405]
Nprl3 (123517085): GATOR complex protein NPRL3-like [K20406]
Skp2 (123519591): S-phase kinase-associated protein 2-like [K03875]
raptor (123517569): regulatory-associated protein of mTOR-like isoform X1 [K07204]
Tor (123510269): serine/threonine-protein kinase mTOR-like isoform X1 [K07203; EC 2.7.11.1]
Lst8 (123515531): target of rapamycin complex subunit lst8-like [K08266]
123506774: uncharacterized protein LOC123506774 [K20403]
CLIP-190 (123519635): CAP-Gly domain-containing linker protein 1-like isoform X1 [K10421]
Lpin (123505145): phosphatidate phosphatase LPIN3-like isoform X1 [K15728; EC 3.1.3.4]
Atg1 (123518672): serine/threonine-protein kinase unc-51-like isoform X1 [K08269; EC 2.7.11.1]
Thor (123510006): eukaryotic translation initiation factor 4E-binding protein 1-like [K07205]
eIF4EHP (123512447): eukaryotic translation initiation factor 4E type 2-like isoform X1 [K03259]
123519382: eukaryotic translation initiation factor 4E-like [K03259]
123506336: ribosomal protein S6 kinase beta-1-like isoform X1 [K04688; EC 2.7.11.1]
123502050: uncharacterized PE-PGRS family protein PE_PGRS20-like [K03258]
RpS6 (123501374): 40S ribosomal protein S6-like [K02991]
Stlk (123501453): STE20-related kinase adapter protein alpha-like isoform X1 [K08271]
123511270: serine/threonine-protein kinase stk11-like isoform X1 [K07298; EC 2.7.11.1]
Mo25 (123505627): protein Mo25-like isoform X1 [K08272]
AMPKalpha (123517411): 5'-AMP-activated protein kinase catalytic subunit alpha-2-like isoform X1 [K07198; EC 2.7.11.31]
Tsc1 (123516535): hamartin-like [K07206]
123506510: tuberin-like isoform X1 [K07207]
123506512: tuberin-like [K07207]
TBC1d7 (123513054): TBC1 domain family member 7-like [K20396]
Rheb (123509671): GTP-binding protein Rheb homolog [K07208]
123510849: protein Wnt-1-like [K03209]
123508394: protein Wnt-2b-A-like isoform X1 [K00182]
123508979: LOW QUALITY PROTEIN: protein Wnt-4-like [K00408]
123513083: protein Wnt-5b-like [K00444]
123516338: protein Wnt-5b-like [K00444]
123510867: protein Wnt-6-like isoform X1 [K00445]
Wnt2 (123504748): protein Wnt-7b-like isoform X1 [K00572]
123517311: protein Wnt-8b-like [K00714]
123510951: protein Wnt-9a-like isoform X1 [K01064]
123510866: protein Wnt-4-like [K01357]
123508153: protein Wnt-16-like isoform X1 [K01558]
123517110: frizzled-2-like [K02432]
123512387: frizzled-4-like [K02354]
123511898: LOW QUALITY PROTEIN: uncharacterized protein LOC123511898 [K02375]
fz2 (123518370): frizzled-8-like [K02375]
123500476: frizzled-10-like [K02842]
arr (123509467): LOW QUALITY PROTEIN: low-density lipoprotein receptor-related protein 6-like [K03068]
dsh (123510487): segment polarity protein dishevelled homolog DVL-3-like isoform X1 [K02353]
sgg (123513418): glycogen synthase kinase-3 beta-like isoform X1 [K03083; EC 2.7.11.26]
123502663: LOW QUALITY PROTEIN: atrial natriuretic peptide receptor 2-like [K04527; EC 2.7.10.1]
123499223: insulin receptor-like isoform X1 [K05087; EC 2.7.10.1]
123502764: atrial natriuretic peptide receptor 1-like [K05087; EC 2.7.10.1]
123503709: insulin receptor-like isoform X1 [K05087; EC 2.7.10.1]
drk (123503537): growth factor receptor-bound protein 2 isoform X1 [K04364]
123512007: son of sevenless homolog 2-like [K03099]
Ras85D (123509663): GTPase HRas [K07827]
123502019: raf homolog serine/threonine-protein kinase Raf-like isoform X1 [K04365; EC 2.7.11.1]
Dsor1 (123498495): dual specificity mitogen-activated protein kinase kinase 1-like isoform X1 [K04368; EC 2.7.12.2]
rl (123518080): mitogen-activated protein kinase 1-like [K04371; EC 2.7.11.24]
S6kII (123512206): ribosomal protein S6 kinase alpha-2-like isoform X1 [K04373; EC 2.7.11.1]
chico (123516473): insulin receptor substrate 1-like isoform X1 [K16172]
Pi3K21B (123499232): phosphatidylinositol 3-kinase regulatory subunit alpha-like isoform X1 [K02649]
123502866: phosphatidylinositol 4,5-bisphosphate 3-kinase catalytic subunit alpha isoform-like isoform X1 [K00922; EC 2.7.1.153]
Pi3K92E (123504857): LOW QUALITY PROTEIN: phosphatidylinositol 4,5-bisphosphate 3-kinase catalytic subunit delta isoform-like [K00922; EC 2.7.1.153]
123501972: phosphatidylinositol 3,4,5-trisphosphate 3-phosphatase and dual-specificity protein phosphatase PTEN-like isoform X1 [K01110; EC 3.1.3.16, 3.1.3.48, 3.1.3.67]
Pdk1 (123505229): LOW QUALITY PROTEIN: 3-phosphoinositide-dependent protein kinase 1-like [K06276; EC 2.7.11.1]
Akt (123503940): RAC-beta serine/threonine-protein kinase-like [K04456; EC 2.7.11.1]
IKKbeta (123515125): inhibitor of nuclear factor kappa-B kinase subunit beta-like isoform X1 [K04467; EC 2.7.11.10]
Sin1 (123499592): target of rapamycin complex 2 subunit MAPKAP1-like isoform X1 [K20410]
rictor (123503043): LOW QUALITY PROTEIN: rapamycin-insensitive companion of mTOR-like [K08267]
Rho1 (123498118): ras-like GTP-binding protein RHO isoform X1 [K04513]
123511918: LOW QUALITY PROTEIN: protein kinase C, brain isozyme-like [K02677; EC 2.7.11.13]
123516862: serine/threonine-protein kinase Sgk1-like isoform X1 [K13302; EC 2.7.11.1]
